A KEGG organism pathway
Organism: Burkholderia seminalis (Prokaryotes > Bacteria > Betaproteobacteria > Burkholderia)
Derived from the reference map by orthology, which does not show that the pathway is active here.

## Reaction sequence 1
(1) Pyruvate => (S)-2-Acetolactate. (S)-2-Acetolactate + CO2 <=> 2 Pyruvate (R00226, EC 2.2.1.6). Catalysed by acetolactate synthase I/II/III large subunit: WJ12_11470, WJ12_24080, WJ12_00720, WJ12_29355, WJ12_20020, WJ12_23510; acetolactate synthase I/III small subunit: WJ12_11465.
(2) (S)-2-Acetolactate <=> 3-Hydroxy-3-methyl-2-oxobutanoic acid (R05071, EC 1.1.1.86). Catalysed by ketol-acid reductoisomerase: WJ12_11460.
(3) 3-Hydroxy-3-methyl-2-oxobutanoic acid <=> (R)-2,3-Dihydroxy-3-methylbutanoate. (R)-2,3-Dihydroxy-3-methylbutanoate + NADP+ <=> 3-Hydroxy-3-methyl-2-oxobutanoic acid + NADPH + H+ (R04440, EC 1.1.1.86). Catalysed by ketol-acid reductoisomerase: WJ12_11460.
  Alternative to steps 2-3: (S)-2-Acetolactate => (R)-2,3-Dihydroxy-3-methylbutanoate. (R)-2,3-Dihydroxy-3-methylbutanoate + NADP+ <=> (S)-2-Acetolactate + NADPH + H+ (R04439, EC 1.1.1.86). Catalysed by ketol-acid reductoisomerase: WJ12_11460.
(4) (R)-2,3-Dihydroxy-3-methylbutanoate => 3-Methyl-2-oxobutanoic acid. (R)-2,3-Dihydroxy-3-methylbutanoate <=> 3-Methyl-2-oxobutanoic acid + H2O (R04441, EC 4.2.1.9). Catalysed by dihydroxy-acid dehydratase: WJ12_12380, WJ12_26155.
(5) 3-Methyl-2-oxobutanoic acid => L-Valine. L-Valine + 2-Oxoglutarate <=> 3-Methyl-2-oxobutanoic acid + L-Glutamate (R01214, EC 2.6.1.42). Catalysed by branched-chain amino acid aminotransferase: WJ12_27600, WJ12_13190.
(6) New starting compound: 2-Oxobutanoate => (S)-2-Aceto-2-hydroxybutanoate. Pyruvate + 2-Oxobutanoate <=> (S)-2-Aceto-2-hydroxybutanoate + CO2 (R08648, EC 2.2.1.6). Catalysed by acetolactate synthase I/II/III large subunit: WJ12_11470, WJ12_24080, WJ12_00720, WJ12_29355, WJ12_20020, WJ12_23510; acetolactate synthase I/III small subunit: WJ12_11465.
(7) (S)-2-Aceto-2-hydroxybutanoate <=> (R)-3-Hydroxy-3-methyl-2-oxopentanoate (R05069, EC 1.1.1.86). Catalysed by ketol-acid reductoisomerase: WJ12_11460.
(8) (R)-3-Hydroxy-3-methyl-2-oxopentanoate <=> (R)-2,3-Dihydroxy-3-methylpentanoate. (R)-2,3-Dihydroxy-3-methylpentanoate + NADP+ <=> (R)-3-Hydroxy-3-methyl-2-oxopentanoate + NADPH + H+ (R05068, EC 1.1.1.86). Catalysed by ketol-acid reductoisomerase: WJ12_11460.
(9) (R)-2,3-Dihydroxy-3-methylpentanoate => (S)-3-Methyl-2-oxopentanoic acid. (R)-2,3-Dihydroxy-3-methylpentanoate <=> (S)-3-Methyl-2-oxopentanoic acid + H2O (R05070, EC 4.2.1.9). Catalysed by dihydroxy-acid dehydratase: WJ12_12380, WJ12_26155.
(10) (S)-3-Methyl-2-oxopentanoic acid => L-Isoleucine. L-Isoleucine + 2-Oxoglutarate <=> (S)-3-Methyl-2-oxopentanoic acid + L-Glutamate (R02199, EC 2.6.1.42). Catalysed by branched-chain amino acid aminotransferase: WJ12_27600, WJ12_13190.

## Reaction sequence 2
(1) 3-Methyl-2-oxobutanoic acid + Acetyl-CoA => alpha-Isopropylmalate. alpha-Isopropylmalate + CoA <=> Acetyl-CoA + 3-Methyl-2-oxobutanoic acid + H2O (R01213, EC 2.3.3.13). Catalysed by 2-isopropylmalate synthase: WJ12_11445, WJ12_14130, WJ12_21445.
(2) alpha-Isopropylmalate <=> (2R,3S)-3-Isopropylmalate. alpha-Isopropylmalate <=> 2-Isopropylmaleate + H2O (R03968, EC 4.2.1.33). Catalysed by 3-isopropylmalate/(R)-2-methylmalate dehydratase large subunit: WJ12_20965, WJ12_21005, WJ12_25185; 3-isopropylmalate/(R)-2-methylmalate dehydratase small subunit: WJ12_25195, WJ12_20970. Then: (2R,3S)-3-Isopropylmalate <=> 2-Isopropylmaleate + H2O (R04001, EC 4.2.1.33). Catalysed by 3-isopropylmalate/(R)-2-methylmalate dehydratase large subunit: WJ12_20965, WJ12_21005, WJ12_25185; 3-isopropylmalate/(R)-2-methylmalate dehydratase small subunit: WJ12_25195, WJ12_20970.
(3) (2R,3S)-3-Isopropylmalate => 4-Methyl-2-oxopentanoate. (2R,3S)-3-Isopropylmalate + NAD+ <=> (2S)-2-Isopropyl-3-oxosuccinate + NADH + H+ (R04426, EC 1.1.1.85). Catalysed by 3-isopropylmalate dehydrogenase: WJ12_25200, WJ12_20950. Then: 4-Methyl-2-oxopentanoate + CO2 <=> (2S)-2-Isopropyl-3-oxosuccinate (R01652). Non-enzymatic.

## Reaction sequence 3 (genes listed for only part of it)
(1) Pyruvate => (R)-2-Methylmalate. Reaction R07399. No gene is listed for this step.
(2) (R)-2-Methylmalate => 2-Methylmaleate. (R)-2-Methylmalate <=> 2-Methylmaleate + H2O (R03896, EC 4.2.1.35). Catalysed by 3-isopropylmalate/(R)-2-methylmalate dehydratase large subunit: WJ12_20965, WJ12_21005, WJ12_25185; 3-isopropylmalate/(R)-2-methylmalate dehydratase small subunit: WJ12_25195, WJ12_20970.
(3) 2-Methylmaleate => D-erythro-3-Methylmalate. 2-Methylmaleate + H2O <=> D-erythro-3-Methylmalate (R03898, EC 4.2.1.35). Catalysed by 3-isopropylmalate/(R)-2-methylmalate dehydratase large subunit: WJ12_20965, WJ12_21005, WJ12_25185; 3-isopropylmalate/(R)-2-methylmalate dehydratase small subunit: WJ12_25195, WJ12_20970.
(4) D-erythro-3-Methylmalate => 2-Oxobutanoate. 2-Oxobutanoate + CO2 + NADH + H+ <=> D-erythro-3-Methylmalate + NAD+ (R00994, EC 1.1.1.85). Catalysed by 3-isopropylmalate dehydrogenase: WJ12_25200, WJ12_20950.

## Further reactions
  L-Threonine => 2-Oxobutanoate. L-Threonine <=> 2-Oxobutanoate + Ammonia (R00996, EC 4.3.1.19). Catalysed by threonine dehydratase: WJ12_13690, WJ12_29200, WJ12_09770; L-serine/L-threonine ammonia-lyase: WJ12_06175.
  3-Methyl-2-oxobutanoic acid <=> L-Valine. L-Valine + Pyruvate <=> 3-Methyl-2-oxobutanoic acid + L-Alanine (R01215, EC 2.6.1.66). Catalysed by alanine-synthesizing transaminase: WJ12_09300.
  L-Leucine <=> 4-Methyl-2-oxopentanoate. L-Leucine + 2-Oxoglutarate <=> 4-Methyl-2-oxopentanoate + L-Glutamate (R01090, EC 2.6.1.42). Catalysed by branched-chain amino acid aminotransferase: WJ12_27600, WJ12_13190.

This pathway is Valine, leucine and isoleucine biosynthesis - Burkholderia seminalis.
KEGG pathway bsem00290
Class: Metabolism > Amino acid metabolism

## Modules complete in this genome
  Valine/isoleucine biosynthesis, pyruvate => valine / 2-oxobutanoate => isoleucine (M00019)
  Isoleucine biosynthesis, threonine => 2-oxobutanoate => isoleucine (M00570)
  Leucine biosynthesis, 2-oxoisovalerate => 2-oxoisocaproate (M00432)
